# Basal cell carcinoma - Physeter macrocephalus (sperm whale)
KEGG pathway pcad05217
Organism: Physeter macrocephalus (sperm whale) (Eukaryotes > Animals > Mammals > Artiodactyla)
Projected from a reference pathway through KEGG orthologs, so not all of it need apply to this organism.
Class: Human Diseases > Cancer: specific types

Interactions and regulation (reference wiring, genes placed by orthology):
Key: -> activation, -| inhibition, => induced expression, =| repressed expression, --- binding, -+- dissociation, ..> indirect effect, -/- lost interaction, ... state change.
SHH -| PTCH1
TP53 -/- CDKN1A; GADD45A/GADD45G/GADD45B; BAK1; DDB2; POLK
SMO -> SUFU
SUFU -/- GLI1/GLI2/GLI3
GLI1/GLI2/GLI3 => BMP2/BMP4; HHIP; GLI1; PTCH1/PTCH2; WNT2 group (WNT2, WNT2B, WNT3A, WNT3, WNT4, WNT5A, WNT6, WNT7B, WNT7A, WNT8B, WNT8A, WNT9B, WNT9A, WNT10B, WNT10A, WNT11, WNT16, WNT1)
WNT2 group -> FZD2 group (FZD2, FZD3, FZD4, FZD5, FZD8, FZD6, FZD7, FZD1, FZD9, FZD10)
FZD2 group -> DVL3/DVL2/DVL1
DVL3/DVL2/DVL1 -| GSK3B
GSK3B -| CTNNB1
CTNNB1 -> TCF7 group (TCF7, TCF7L1, TCF7L2, LEF1)
KIF7 --- SUFU

Genes:
WNT2 (102984033): protein Wnt-2 [K00182]
WNT2B (102988919): protein Wnt-2b [K00182]
WNT3A (102986761): protein Wnt-3a [K00312]
WNT3 (102993662): proto-oncogene Wnt-3 isoform X2 [K00312]
WNT4 (102975662): protein Wnt-4 isoform X2 [K00408]
WNT5A (102984556): protein Wnt-5a isoform X1 [K00444]
WNT6 (102993713): protein Wnt-6 [K00445]
WNT7B (102985991): protein Wnt-7b [K00572]
WNT7A (114484267): protein Wnt-7a [K00572]
WNT8B (102975016): protein Wnt-8b [K00714]
WNT8A (102982375): protein Wnt-8a [K00714]
WNT9B (102973614): protein Wnt-9b [K01064]
WNT9A (102990829): protein Wnt-9a [K01064]
WNT10B (102983815): protein Wnt-10b [K01357]
WNT10A (102992887): protein Wnt-10a [K01357]
WNT11 (102987189): protein Wnt-11 isoform X1 [K01384]
WNT16 (102994549): protein Wnt-16 [K01558]
APC (102973647): adenomatous polyposis coli protein isoform X1 [K02085]
APC2 (102990003): adenomatous polyposis coli protein 2 [K02085]
CTNNB1 (102987227): catenin beta-1 [K02105]
AXIN1 (102986270): axin-1 isoform X1 [K02157]
FZD2 (129391354): frizzled-2 [K02235]
FZD3 (102991087): frizzled-3 isoform X2 [K02329]
DVL3 (102974146): segment polarity protein dishevelled homolog DVL-3 [K02353]
DVL2 (102980874): segment polarity protein dishevelled homolog DVL-2 isoform X4 [K02353]
DVL1 (102989999): segment polarity protein dishevelled homolog DVL-1 isoform X3 [K02353]
FZD4 (102995896): frizzled-4 isoform X1 [K02354]
FZD5 (102986749): frizzled-5 [K02375]
FZD8 (112066481): frizzled-8 [K02375]
FZD6 (102990598): frizzled-6 isoform X5 [K02376]
FZD7 (102989968): frizzled-7 [K02432]
FZD1 (112066002): frizzled-1 [K02432]
TCF7 (102992878): transcription factor 7 isoform X7 [K02620]
FZD9 (102985281): frizzled-9 [K02842]
FZD10 (102995752): frizzled-10 [K02842]
GSK3B (102978702): glycogen synthase kinase-3 beta isoform X1 [K03083; EC 2.7.11.26]
WNT1 (102983530): proto-oncogene Wnt-1 [K03209]
POLK (102976634): DNA polymerase kappa isoform X1 [K03511; EC 2.7.7.7]
102990422: axin-2 [K04385]
GADD45A (102974987): growth arrest and DNA damage-inducible protein GADD45 alpha [K04402]
GADD45G (102986518): growth arrest and DNA damage-inducible protein GADD45 gamma [K04402]
GADD45B (102993403): growth arrest and DNA damage-inducible protein GADD45 beta [K04402]
TP53 (102985658): cellular tumor antigen p53 [K04451]
TCF7L1 (102974053): transcription factor 7-like 1 [K04490]
TCF7L2 (102987858): transcription factor 7-like 2 isoform X1 [K04491]
LEF1 (102996605): lymphoid enhancer-binding factor 1 isoform X1 [K04492]
BMP4 (102981535): bone morphogenetic protein 4 isoform X1 [K04662]
PTCH1 (102973233): patched 1 [K06225]
SMO (102995772): smoothened [K06226]
SUFU (102986247): suppressor of fused [K06229]
GLI3 (102974848): transcriptional activator GLI3 isoform X1 [K06230]
HHIP (102978972): hedgehog interacting protein [K06231]
CDKN1A (102995437): cyclin-dependent kinase inhibitor 1 [K06625]
DDB2 (102974256): DNA damage-binding protein 2 isoform X1 [K10140]
PTCH2 (102991392): patched 2 [K11101]
SHH (102977789): sonic hedgehog protein [K11988]
BAK1 (102991092): bcl-2 homologous antagonist/killer [K14021]
GLI1 (102979372): zinc finger protein GLI1 [K16797]
GLI2 (102979873): zinc finger protein GLI2 isoform X1 [K16798]
KIF7 (102975922): kinesin-like protein KIF7 isoform X5 [K18806]
BMP2 (102978631): bone morphogenetic protein 2 [K21283]
